One subsystem of EMBL GEMs Lentzea guizhouensis DHS C013, a genome-scale metabolic model of Lentzea guizhouensis DHS C013: 5 reactions and 12 genes.
The model file names no subsystems; reactions are grouped by the subsystem or pathway that their identifiers have in BiGG, VMH, KEGG or MetaCyc, so a group may be only a fragment of its pathway.

reaction | equation | compartment | EC | gene rule | PMID
Glutaminase | L-Glutamine + H2O => L-Glutamate + Ammonium | periplasm | 6.3.5.5 | WP_065914174.1 | -
Glutamine synthetase | ATP + L-Glutamate + Ammonium => ADP + L-Glutamine + H+ + Phosphate | cytosol | 6.3.1.2 | WP_065920565.1 or (WP_065914511.1 and WP_065914532.1 and WP_065916827.1 and WP_065917522.1) | -
Glutaminase | L-Glutamine + H2O => L-Glutamate + Ammonium | cytosol | 6.3.5.5 | WP_065914174.1 or WP_065916962.1 or WP_065919831.1 or WP_065921623.1 | -
Glutamate dehydrogenase  NAD | L-Glutamate + H2O + NAD+ => 2-Oxoglutarate + H+ + NADH + Ammonium | cytosol | 1.4.1.4 | WP_065913918.1 or WP_065916983.1 or WP_065919746.1 | -
Glutamate dehydrogenase (NADP) | L-Glutamate + H2O + NADP+ <=> 2-Oxoglutarate + H+ + NADPH + Ammonium | cytosol | 1.4.1.4 | WP_065916983.1 | -

Genes: WP_065920565.1, WP_065914511.1, WP_065914532.1, WP_065916827.1, WP_065917522.1, WP_065913918.1, WP_065916983.1, WP_065919746.1, WP_065914174.1, WP_065916962.1, WP_065919831.1, WP_065921623.1

Subsystem: Glutamate metabolism